Organism: Chenopodium quinoa
Source: MapMan bin assignment (PLAZA 5.0)

Genes assigned to this bin (2):
- AUR62010849
- LOC110722697 (ubiquitin carboxyl-terminal hydrolase 2-like)

MapMan bin: Protein homeostasis > ubiquitin-proteasome system > ubiquitin-fold protein deconjugation > ubiquitin deconjugation > UCH deubiquitinase activities > deubiquitinase (UCH1/2)
Identifier: 19.2.3.1.3.1
Parent bin: Protein homeostasis > ubiquitin-proteasome system > ubiquitin-fold protein deconjugation > ubiquitin deconjugation > UCH deubiquitinase activities
